IMP biosynthesis via salvage pathway in Desulfobacca acetoxidans DSM 11109

Class: Purine metabolism. Proteins placed by automatic annotation (unreviewed entries).

Sub-pathway: IMP from hypoxanthine
Step 1 of 1: hypoxanthine phosphoribosyltransferase (EC 2.4.2.8). Genes: Desac_0672 (F2NGE1)
  GMP + diphosphate = guanine + 5-phospho-alpha-D-ribose 1-diphosphate [RHEA:25424]
  IMP + diphosphate = hypoxanthine + 5-phospho-alpha-D-ribose 1-diphosphate [RHEA:17973]
